Organism: Paraburkholderia caffeinitolerans. Proteins placed by automatic annotation (unreviewed entries).

Sub-pathway: 2,5-dioxopentanoate from D-glucarate
Step 1 of 2: glucarate dehydratase (EC 4.2.1.40). Genes: gudD (LMG28688_05583, A0A6J5GKL6)
  D-glucarate = 5-dehydro-4-deoxy-D-glucarate + H2O [RHEA:14573]
Step 2 of 2: 5-dehydro-4-deoxyglucarate dehydratase (EC 4.2.1.41). Genes: LMG28688_05343 (A0A6J5GII9)
  5-dehydro-4-deoxy-D-glucarate + H(+) = 2,5-dioxopentanoate + CO2 + H2O [RHEA:24608]

Pathway: D-glucarate degradation (carbohydrate acid metabolism) in Paraburkholderia caffeinitolerans.
